EMBL GEMs Vagococcus penaei CD276: Valine, leucine and isoleucine degradation
Organism: Vagococcus penaei CD276
7 reactions and 5 genes.
The model file names no subsystems; reactions are grouped by the subsystem or pathway that their identifiers have in BiGG, VMH, KEGG or MetaCyc, so a group may be only a fragment of its pathway.

reaction | equation | compartment | EC | gene rule | PMID
ECOAH12: 3-hydroxyacyl-CoA dehydratase (3-hydroxyisobutyryl-CoA) (mitochondria) | H2O + 2-Methylprop-2-enoyl-CoA -> (S)-3-Hydroxyisobutyryl-CoA | cytosol | 4.2.1.17 | - | -
ECOAH9ir: 2 Methylprop 2 enoyl CoA  2 Methylbut 2 enoyl CoA | H2O + Trans-2-Methylbut-2-enoyl-CoA <-> (S)-3-Hydroxy-2-methylbutyryl-CoA | cytosol | 4.2.1.17 | - | -
HACD9: 3 hydroxyacyl CoA dehydrogenase  2 Methylacetoacetyl CoA | NAD+ + (S)-3-Hydroxy-2-methylbutyryl-CoA <-> H+ + NADH + 2-Methyl-3-acetoacetyl-CoA | cytosol | 1.1.1.35 | - | -
MACCOAT: 2-Methylacetyl-CoA thiolase | CoA + 2-Methyl-3-acetoacetyl-CoA -> Acetyl-CoA + Propanoyl-CoA | cytosol | 2.3.1.9 | WP_077275690.1 | -
OIVD1r: 2-oxoisovalerate dehydrogenase (acylating; 4-methyl-2-oxopentaoate) | 4-Methyl-2-oxopentanoate + CoA + NAD+ -> CO2 + NADH + Isovaleryl-CoA | cytosol | 1.2.1.25 | WP_077276763.1 and WP_077276764.1 and WP_077276765.1 and WP_077276766.1 | -
OIVD2: 2-oxoisovalerate dehydrogenase (acylating; 3-methyl-2-oxobutanoate) | 3-Methyl-2-oxobutanoate + CoA + NAD+ -> CO2 + NADH + Isobutyryl-CoA | cytosol | 1.2.1.25 | WP_077276763.1 and WP_077276764.1 and WP_077276765.1 and WP_077276766.1 | -
OIVD3: 2-oxoisovalerate dehydrogenase (acylating; 3-methyl-2-oxopentanoate) | (S)-3-Methyl-2-oxopentanoate + CoA + NAD+ -> CO2 + NADH + 2-Methylbutanoyl-CoA | cytosol | 1.2.1.25 | WP_077276763.1 and WP_077276764.1 and WP_077276765.1 and WP_077276766.1 | -